Pathway: Mismatch repair - Elizabethkingia miricola
KEGG pathway elb03430
Organism: Elizabethkingia miricola (Prokaryotes > Bacteria > Bacteroidota > Elizabethkingia)
Projected from a reference pathway through KEGG orthologs, so not all of it need apply to this organism.
Class: Genetic Information Processing > Replication and repair

Genes
* mutS_1 (VO54_02455): DNA mismatch repair protein MutS [K03555]
* mutS2_1 (VO54_02931): Endonuclease MutS2 [K07456]
* mutS2_2 (VO54_03455): Endonuclease MutS2 [K07456]
* mutL (VO54_02722): DNA mismatch repair protein MutL [K03572]
* pcrA_1 (VO54_01141): ATP-dependent DNA helicase PcrA [K03657; EC 5.6.2.4]
* pcrA_2 (VO54_03612): ATP-dependent DNA helicase PcrA [K03657; EC 5.6.2.4]
* recJ (VO54_03022): Single-stranded-DNA-specific exonuclease RecJ [K07462; EC 3.1.-.-]
* ssb (VO54_00198): Single-stranded DNA-binding protein [K03111]
* dnaE (VO54_03941): DNA polymerase III subunit alpha [K02337; EC 2.7.7.7]
* dnaN (VO54_01175): DNA polymerase III subunit beta [K02338; EC 2.7.7.7]
* dnaX (VO54_00710): DNA polymerase III subunit tau [K02343; EC 2.7.7.7]
* VO54_01563: DNA polymerase III subunit delta [K02340; EC 2.7.7.7]
* VO54_00786: DNA polymerase III subunit delta' [K02341; EC 2.7.7.7]
* VO54_00764: hypothetical protein [K02342; EC 2.7.7.7]
* polC (VO54_02131): DNA polymerase III PolC-type [K02342; EC 2.7.7.7]
* VO54_02490: hypothetical protein [K02342; EC 2.7.7.7]
* ligA (VO54_01378): DNA ligase [K01972; EC 6.5.1.2]
